Pathway: Biosynthesis of unsaturated fatty acids - Sedimenticola thiotaurini
KEGG pathway seds01040
Organism: Sedimenticola thiotaurini (Prokaryotes > Bacteria > other Gammaproteobacteria > Sedimenticola)
Genes are placed on KEGG's reference pathway by orthology. The organism may not use every step.
Class: Metabolism > Lipid metabolism

Reactions:
Palmitoyl-CoA => Hexadecanoic acid. Palmitoyl-CoA + H2O <=> CoA + Hexadecanoic acid (R01274, EC 3.1.2.2, 3.1.2.-). Catalysed by acyl-CoA thioesterase I: AAY24_02630; acyl-CoA thioesterase: AAY24_03820.
